Nonsense Mediated Decay (NMD) enhanced by the Exon Junction Complex (EJC)

Organism: Plasmodium falciparum
Source: Reactome R-PFA-975957

Inferred computationally, by protein orthology, from the curated human pathway; names of forms and residue numbers follow that pathway's proteins.

References, PMID: 19859661, 21496649, 20795950, 17531985, 17671086, 17352659, 19359157, 19410547

Part of: Nonsense-Mediated Decay (NMD)

Steps:

Reaction 1: SMG1 phosphorylates UPF1 (enhanced by Exon Junction Complex)
Equation: SMG1:UPF1:EJC:Translated mRNP + 4 ATP => SMG1:Phosphorylated UPF1:EJC:Translated mRNP + 4 ADP
Compartment: cytosol
Catalysed by: SMG1:UPF1:EJC:Translated mRNP, protein serine/threonine kinase activity (EC 2.7.11.-)
Where:
  SMG1:UPF1:EJC:Translated mRNP = complex of SMG1:SMG8:SMG9 Complex, Translated mRNA Complex with Premature Termination Codon Preceding Exon Junction, UPF1 (PF3D7_1005500)
  SMG1:SMG8:SMG9 Complex = complex of Ghost homologue of SMG9, Ghost homologue of SMG8, Ghost homologue of SMG1
  Translated mRNA Complex with Premature Termination Codon Preceding Exon Junction = complex of 80S ribosome, ETF1 (PF3D7_0212300), eRF3:GDP, Ghost homologue of tRNA, mRNA Complex with a Premature Termination Codon Preceding an Exon Junction, Exon Junction:UPF2:UPF3 Complex
  80S ribosome = complex of 40S ribosomal complex, 60S ribosomal complex
  40S ribosomal complex = complex of Q8IAX5, Q8IL02, Q8IBQ5, Q8IET7, C0H4K8, RPS12, Q8IKH8, Q8I3R0, Ghost homologue of FAU, RPS3A(2-264), Q8IFP2, O77381, Ghost homologue of 18S rRNA, Q8IK02, Q8I502, Ghost homologue of RPS14, C0H5C2, O97248, Q8IKL9, RPS27,RPS27L, Q8IM10, RPS2, Q8ILN8, Q8IIA2, Q8IDR9, Q8I3R6, Q8IDB0, RPS4X,RPS4Y1,RPS4Y2, Q8IBN5, O96258, Homologues of RPS27A(77-156), Q8IHS5, O77395
  RPS27,RPS27L = any of Q8IEN2(2-84), Q8IEN2(1-84)
  RPS4X,RPS4Y1,RPS4Y2 = any of Q8IIU8(2-263), Q8IIU8(1-263)
  Homologues of RPS27A(77-156) = any of RPS27A(77-156) (PF3D7_1211800), RPS27A(77-156) homologue Q8ID50
  60S ribosomal complex = complex of RPL10,RPL10L, RPLP1 (PF3D7_1103100), Q8IHU0, Q8IE85, Ghost homologue of RPL34, Ghost homologue of 5.8S rRNA, Q8I3T9, Ghost homologue of 28S rRNA, Q8ILK3, MAL3P3.19, C6KT23, Q8I431, Q8I713, Q8IKM5, Q8II62, Q8IBQ6, Q8IE82, Q8IHT9, Ghost homologue of RPL41, Q8ILE8, RPL39,RPL39L, Q8IDS6, Q8IJZ7, Q8ILL3, RPL10A (PF3D7_1441200), Ghost homologue of RPL6, Ghost homologue of RPL37A, Q8IEM3, RPL22,RPL22L1, RPL44, C0H5G3, RPL3,RPL3L, RPL29 (PF3D7_1460300), C0H4L5, Q8IAX6, C0H4A6, Homologues of RPL40, RPLP0 (PF3D7_1130200), Q8IE09, RPL12 (PF3D7_0517000), C6KSY6, Ghost homologue of 5S rRNA, Q8I3B0, Q8IDI5, Q8IIB4, O77364, Q8IJK8, O97250, Q8I463, Q8ILL2
  RPL10,RPL10L = any of Q8ILV2(2-214), Q8ILV2(1-214)
  RPL39,RPL39L = any of C0H4H3(2-51), C0H4H3(1-51)
  RPL22,RPL22L1 = any of Q8IB51, RPL22L1 homologue Q8IB51
  RPL3,RPL3L = any of Q8IJC6(2-403), Q8IJC6(1-407)
  Homologues of RPL40 = any of RPL40 (PF3D7_1211800), Q8ID50(77-128)
  eRF3:GDP = complex of eRF3, GDP
  eRF3 = any of GSPT1 (PF3D7_1123400), GSPT2 (PF3D7_1123400)
  mRNA Complex with a Premature Termination Codon Preceding an Exon Junction = complex of Homologues of EIF4G1, Cap Binding Complex (CBC), mRNA with premature termination codon preceding exon junction, Homologues of PABPC1
  Homologues of EIF4G1 = any of EIF4G1 (PF3D7_1107300), EIF4G1 (PF3D7_1021100)
  Cap Binding Complex (CBC) = complex of Ghost homologue of NCBP1, NCBP2 (PF3D7_0415500)
  Homologues of PABPC1 = any of PABPC1 (PF3D7_1360900.1), PABPC1 (PF3D7_1224300)
  Exon Junction:UPF2:UPF3 Complex = complex of UPF2 (PF3D7_0925800), Ghost homologue of UPF3, Core Exon Junction Complex (Core EJC), RNPS1 (PF3D7_1330800)
  Core Exon Junction Complex (Core EJC) = complex of Ghost homologue of CASC3, EIF4A3 (PF3D7_0422700)(2-411), Magoh-Y14 complex
  Magoh-Y14 complex = complex of RBM8A (PF3D7_1406000), MAGOH,MAGOHB
  MAGOH,MAGOHB = any of MAGOH (PF3D7_0725200), MAGOHB (PF3D7_0725200)
  SMG1:Phosphorylated UPF1:EJC:Translated mRNP = complex of SMG1:SMG8:SMG9 Complex, Translated mRNA Complex with Premature Termination Codon Preceding Exon Junction, p-4S-UPF1 (PF3D7_1005500)
  p-4S-UPF1 (PF3D7_1005500): with O-phospho-L-serine at 1089, O-phospho-L-serine at 1107, O-phospho-L-serine at 1084, O-phospho-L-serine at 1127
References, PMID: 11331269, 16452507, 11544179, 14636577, 20817927, 19417104, 19359157

Participating genes (86): C0H4A6, C0H4H3, C0H4K8, C0H4L5, C0H5C2, C0H5G3, C6KSY6, C6KT23, MAL3P3.19, O77364, O77381, O77395, O96258, O97248, O97250, PF3D7_0212300, PF3D7_0415500, PF3D7_0422700, PF3D7_0517000, PF3D7_0725200, PF3D7_0925800, PF3D7_1005500, PF3D7_1021100, PF3D7_1103100, PF3D7_1107300, PF3D7_1123400, PF3D7_1130200, PF3D7_1211800, PF3D7_1224300, PF3D7_1330800, PF3D7_1360900.1, PF3D7_1406000, PF3D7_1441200, PF3D7_1460300, Q8I3B0, Q8I3R0, Q8I3R6, Q8I3T9, Q8I431, Q8I463, Q8I502, Q8I713, Q8IAX5, Q8IAX6, Q8IB51, Q8IBN5, Q8IBQ5, Q8IBQ6, Q8ID50, Q8IDB0, Q8IDI5, Q8IDR9, Q8IDS6, Q8IE09, Q8IE82, Q8IE85, Q8IEM3, Q8IEN2, Q8IET7, Q8IFP2, Q8IHS5, Q8IHT9, Q8IHU0, Q8II62, Q8IIA2, Q8IIB4, Q8IIU8, Q8IJC6, Q8IJK8, Q8IJZ7, Q8IK02, Q8IKH8, Q8IKL9, Q8IKM5, Q8IL02, Q8ILE8, Q8ILK3, Q8ILL2, Q8ILL3, Q8ILN8, Q8ILV2, Q8IM10, RPL44, RPS12, RPS2, RPS3A